Pathway: Tyrosine metabolism - Shigella flexneri NCTC1 (serotype 2a)
KEGG pathway sft00350
Organism: Shigella flexneri NCTC1 (serotype 2a) (Prokaryotes > Bacteria > Enterobacteria > Shigella)
Genes are placed on KEGG's reference pathway by orthology. The organism may not use every step.
Class: Metabolism > Amino acid metabolism

Homoprotocatechuate degradation, homoprotocatechuate => 2-oxohept-3-enedioate (module M00533, complete in this genome)
(1) 3,4-Dihydroxyphenylacetate <=> 2-Hydroxy-5-carboxymethylmuconate semialdehyde. 3,4-Dihydroxyphenylacetate + Oxygen <=> 2-Hydroxy-5-carboxymethylmuconate semialdehyde (R03303, EC 1.13.11.15). Catalysed by 3,4-dihydroxyphenylacetate 2,3-dioxygenase: hpaD (NCTC1_04758).
(2) 2-Hydroxy-5-carboxymethylmuconate semialdehyde <=> 5-Carboxymethyl-2-hydroxymuconate. 2-Hydroxy-5-carboxymethylmuconate semialdehyde + NAD+ + H2O <=> 5-Carboxymethyl-2-hydroxymuconate + NADH + H+ (R04418, EC 1.2.1.60). Catalysed by 5-carboxymethyl-2-hydroxymuconic-semialdehyde dehydrogenase: hpaE (NCTC1_04759).
(3) 5-Carboxymethyl-2-hydroxymuconate <=> 5-Carboxy-2-oxohept-3-enedioate (R04379, EC 5.3.3.10). Catalysed by 5-carboxymethyl-2-hydroxymuconate isomerase: hpcD (NCTC1_04757).
(4) 5-Carboxy-2-oxohept-3-enedioate => 2-Hydroxyhepta-2,4-dienedioate. 5-Carboxy-2-oxohept-3-enedioate <=> 2-Hydroxyhepta-2,4-dienedioate + CO2 (R04380, EC 4.1.1.68). Catalysed by 5-oxopent-3-ene-1,2,5-tricarboxylate decarboxylase / 2-hydroxyhepta-2,4-diene-1,7-dioate isomerase: hpaG (NCTC1_04760).
(5) 2-Hydroxyhepta-2,4-dienedioate <=> 2-Oxohept-3-enedioate. 2-Oxohept-3-enedioate <=> 2-Hydroxyhepta-2,4-dienedioate (R04134, EC 5.3.3.-). Catalysed by 5-oxopent-3-ene-1,2,5-tricarboxylate decarboxylase / 2-hydroxyhepta-2,4-diene-1,7-dioate isomerase: hpaG.

Further reactions
  L-Tyrosine <=> 3-(4-Hydroxyphenyl)pyruvate. L-Tyrosine + 2-Oxoglutarate <=> 3-(4-Hydroxyphenyl)pyruvate + L-Glutamate (R00734, EC 2.6.1.1, 2.6.1.57, 2.6.1.9). Catalysed by aspartate aminotransferase: aspC (NCTC1_00962); histidinol-phosphate aminotransferase: hisC (NCTC1_02290); aromatic-amino-acid transaminase: tyrB (NCTC1_04514).
  4-Hydroxyphenylacetate => 3,4-Dihydroxyphenylacetate. 4-Hydroxyphenylacetate + Oxygen + NADH + H+ <=> 3,4-Dihydroxyphenylacetate + NAD+ + H2O (R02698, EC 1.14.14.9). Catalysed by 4-hydroxyphenylacetate 3-monooxygenase: hpaB_1 (NCTC1_04750); flavin reductase (NADH): hpaC (NCTC1_04749).
  2-Hydroxyhepta-2,4-dienedioate => 2,4-Dihydroxyhept-2-enedioate. 2-Hydroxyhepta-2,4-dienedioate + H2O <=> 2,4-Dihydroxyhept-2-enedioate (R06897, EC 4.2.1.-). Catalysed by 2-oxo-hept-3-ene-1,7-dioate hydratase: mhpD (NCTC1_04756).
  2,4-Dihydroxyhept-2-enedioate => Succinate semialdehyde. Succinate semialdehyde + Pyruvate <=> 2,4-Dihydroxyhept-2-enedioate (R01647, EC 4.1.2.52). Catalysed by 4-hydroxy-2-oxoheptanedioate aldolase: hpcH (NCTC1_04755).
  Succinate semialdehyde => Succinate. Succinate semialdehyde + NAD+ + H2O <=> Succinate + NADH + H+ (R00713, EC 1.2.1.16). Catalysed by succinate-semialdehyde dehydrogenase / glutarate-semialdehyde dehydrogenase: gabD_1 (NCTC1_02955), gabD_2 (NCTC1_02956).
  Succinate semialdehyde => Succinate. Succinate semialdehyde + NADP+ + H2O <=> Succinate + NADPH + H+ (R00714, EC 1.2.1.16, 1.2.1.79). Catalysed by succinate-semialdehyde dehydrogenase / glutarate-semialdehyde dehydrogenase: gabD_1, gabD_2.
  2-Oxohept-3-enedioate => 2,4-Dihydroxyhept-2-enedioate. 2-Oxohept-3-enedioate + H2O <=> 2,4-Dihydroxyhept-2-enedioate (R04132, EC 4.2.1.-). Catalysed by 2-oxo-hept-3-ene-1,7-dioate hydratase: mhpD.
  3-Hydroxyphenylacetate => 3,4-Dihydroxyphenylacetate. 3-Hydroxyphenylacetate + Oxygen + NADH + H+ <=> 3,4-Dihydroxyphenylacetate + NAD+ + H2O (R03299, EC 1.14.14.9). Catalysed by 4-hydroxyphenylacetate 3-monooxygenase: hpaB_1; flavin reductase (NADH): hpaC.
  (R)-3-(4-Hydroxyphenyl)lactate <=> 3-(4-Hydroxyphenyl)pyruvate. (R)-3-(4-Hydroxyphenyl)lactate + NAD+ <=> 3-(4-Hydroxyphenyl)pyruvate + NADH + H+ (R03337, EC 1.1.1.237). Catalysed by hydroxycarboxylate dehydrogenase B: ybiC (NCTC1_00758).
  (R)-3-(4-Hydroxyphenyl)lactate <=> 3-(4-Hydroxyphenyl)pyruvate. (R)-3-(4-Hydroxyphenyl)lactate + NADP+ <=> 3-(4-Hydroxyphenyl)pyruvate + NADPH + H+ (R03339, EC 1.1.1.237). Catalysed by hydroxycarboxylate dehydrogenase B: ybiC.
  3,4-Dihydroxyphenylethyleneglycol <=> 3,4-Dihydroxymandelaldehyde. 3,4-Dihydroxyphenylethyleneglycol + NAD+ <=> 3,4-Dihydroxymandelaldehyde + NADH + H+ (R04880, EC 1.1.1.1). Catalysed by acetaldehyde dehydrogenase / alcohol dehydrogenase: adhE (NCTC1_01310); alcohol dehydrogenase, propanol-preferring: adhP (NCTC1_01892); alcohol dehydrogenase: adhB (NCTC1_03923).

Modules complete in this genome
  Homoprotocatechuate degradation, homoprotocatechuate => 2-oxohept-3-enedioate (M00533)
